# VTCN1
Organism: Bos taurus

Receptors in cell-cell communication lists:
- BTLA: listed by ConnectomeDB2025; inferred from the human pair; PMID 12796776